Organism: Olleya aquimaris. Proteins placed by automatic annotation (unreviewed entries).

Sub-pathway: (S)-malate from isocitrate
Step 2 of 2: malate synthase (EC 2.3.3.9). Genes: LY08_01123 (A0A327RJE3)
  glyoxylate + acetyl-CoA + H2O = (S)-malate + CoA + H(+) [RHEA:18181]

Pathway: glyoxylate cycle (carbohydrate metabolism) in Olleya aquimaris.
